MapMan bin: External stimuli response > salinity > SOS (Salt Overly Sensitive) signalling pathway > SOS3-SOS2 signalling
Species: Physcomitrium patens
Database: MapMan bin assignment (MapMan store resource 542)
Identifier: 26.6.1.1
Parent bin: External stimuli response > salinity > SOS (Salt Overly Sensitive) signalling pathway
Child terms with annotated genes: External stimuli response > salinity > SOS (Salt Overly Sensitive) signalling pathway > SOS3-SOS2 signalling > calcium-dependent SOS2 activator (SOS3) (1); External stimuli response > salinity > SOS (Salt Overly Sensitive) signalling pathway > SOS3-SOS2 signalling > protein kinase (SOS2) (2); External stimuli response > salinity > SOS (Salt Overly Sensitive) signalling pathway > SOS3-SOS2 signalling > calcium-dependent regulatory protein (SCaBP8/CBL10) (1)

External stimuli response > salinity > SOS (Salt Overly Sensitive) signalling pathway > SOS3-SOS2 signalling > calcium-dependent SOS2 activator (SOS3) (1):
pp3c1_36780v3.1

External stimuli response > salinity > SOS (Salt Overly Sensitive) signalling pathway > SOS3-SOS2 signalling > protein kinase (SOS2) (2):
pp3c12_210v3.1, pp3c15_1210v3.1

External stimuli response > salinity > SOS (Salt Overly Sensitive) signalling pathway > SOS3-SOS2 signalling > calcium-dependent regulatory protein (SCaBP8/CBL10) (1):
pp3c1_36780v3.1
